Methionine biosynthesis in Akkermansiaceae bacterium AJA081-3

Genome GCA_017798145.1 (Verrucomicrobiota); 7 of 10 orthologous groups present.

- ThrA, Homoserine dehydrogenase (COG0460; EC 1.1.1.3): HZ994_13750 (QTN33331.1, 441 aa)
- MetC, Cystathionine gamma-synthase (COG0626; EC 2.5.1.48): HZ994_15195 (QTN33597.1, 487 aa)
- MET2, Homoserine O-acetyltransferase (COG2021; EC 2.3.1.31): HZ994_03480 (QTN31426.1, 379 aa)
- MET17, O-acetylhomoserine sulfhydrylase (COG2873; EC 2.5.1.49): HZ994_14955 (QTN33556.1, 427 aa)
- MetH1, Methionine synthase I (cobalamin-dependent), methyltransferase domain (COG0646; EC 2.1.1.13): HZ994_04880 (QTN31684.1, 362 aa)
- MetH2, Methionine synthase I, cobalamin-binding domain (COG1410; EC 2.1.1.13): HZ994_04870 (QTN31682.1, 1142 aa)
- MetK, S-adenosylmethionine synthetase (COG0192; EC 2.5.1.6): HZ994_05005 (QTN31708.1, 404 aa)
Not found in this genome: MetA (COG1897), MetE (COG0620), MetK2 (COG1812)
